# Nucleotide metabolism > purines > salvage pathway > adenine phosphoribosyltransferase

Organism: Fragaria vesca
Source: MapMan bin assignment (PLAZA 5.0)

Genes assigned to this bin (3):
- FvH4_2g28940
- FvH4_2g33240
- FvH4_5g00190

Identifier: 6.1.3.1
Parent bin: Nucleotide metabolism > purines > salvage pathway
